Other types of O-glycan biosynthesis - Rhodococcus aetherivorans
KEGG pathway rav00514
Organism: Rhodococcus aetherivorans (Prokaryotes > Bacteria > Actinomycetota > Rhodococcus)
Genes are placed on KEGG's reference pathway by orthology. The organism may not use every step.
Class: Metabolism > Glycan biosynthesis and metabolism

## Reactions
  Dolichyl phosphate D-mannose + [Protein]-L-serine <=> Dolichyl phosphate + G13027 (R07620, EC 2.4.1.109). Catalysed by dolichyl-phosphate-mannose-protein mannosyltransferase: AAT18_07080.
